Organism: Chelydra serpentina. Proteins placed by automatic annotation (unreviewed entries).

Sub-pathway: serotonin from L-tryptophan
Step 1 of 2: tryptophan 5-monooxygenase (EC 1.14.16.4). Genes: ENSCSRG00000003545.1 (A0A8C3RVK4), ENSCSRG00000013045.1 (A0A8C3SPF8)
  (6R)-L-erythro-5,6,7,8-tetrahydrobiopterin + L-tryptophan + O2 = 5-hydroxy-L-tryptophan + (4aS,6R)-4a-hydroxy-L-erythro-5,6,7,8-tetrahydrobiopterin [RHEA:16709]

Pathway: serotonin biosynthesis (aromatic compound metabolism) in Chelydra serpentina.
